A KEGG organism pathway
Organism: Paenilisteria weihenstephanensis (Prokaryotes > Bacteria > Bacilli > Paenilisteria)
Projected from a reference pathway through KEGG orthologs, so not all of it need apply to this organism.

Reactions:
1D-myo-Inositol 3-phosphate => myo-Inositol. 1D-myo-Inositol 3-phosphate + H2O <=> myo-Inositol + Orthophosphate (R01187, EC 3.1.3.25). Catalysed by myo-inositol-1(or 4)-monophosphatase: UE46_11840.
Inositol 1-phosphate => myo-Inositol. Inositol 1-phosphate + H2O <=> myo-Inositol + Orthophosphate (R01185, EC 3.1.3.25). Catalysed by myo-inositol-1(or 4)-monophosphatase: UE46_11840.
myo-Inositol <=> 2,4,6/3,5-Pentahydroxycyclohexanone. myo-Inositol + NAD+ <=> 2,4,6/3,5-Pentahydroxycyclohexanone + NADH + H+ (R01183, EC 1.1.1.18). Catalysed by myo-inositol 2-dehydrogenase / D-chiro-inositol 1-dehydrogenase: UE46_13195.
2,4,6/3,5-Pentahydroxycyclohexanone <=> 3D-3,5/4-Trihydroxycyclohexane-1,2-dione. 2,4,6/3,5-Pentahydroxycyclohexanone <=> 3D-3,5/4-Trihydroxycyclohexane-1,2-dione + H2O (R02782, EC 4.2.1.44). Catalysed by inosose dehydratase: UE46_13205.
3D-3,5/4-Trihydroxycyclohexane-1,2-dione => 5-Deoxy-D-glucuronate. 3D-3,5/4-Trihydroxycyclohexane-1,2-dione + H2O <=> 5-Deoxy-D-glucuronate (R08603, EC 3.7.1.22). Catalysed by 3D-(3,5/4)-trihydroxycyclohexane-1,2-dione acylhydrolase (decyclizing): UE46_13210.
5-Deoxy-D-glucuronate <=> 2-Deoxy-5-keto-D-gluconic acid (R08503, EC 5.3.1.30). Catalysed by 5-deoxy-glucuronate isomerase: UE46_13220.
2-Deoxy-5-keto-D-gluconic acid => 2-Deoxy-5-keto-D-gluconic acid 6-phosphate. 2-Deoxy-5-keto-D-gluconic acid + ATP <=> 2-Deoxy-5-keto-D-gluconic acid 6-phosphate + ADP (R05661, EC 2.7.1.92). Catalysed by 5-dehydro-2-deoxygluconokinase: UE46_13215.
2-Deoxy-5-keto-D-gluconic acid 6-phosphate => Glycerone phosphate + 3-Oxopropanoate. 2-Deoxy-5-keto-D-gluconic acid 6-phosphate <=> 3-Oxopropanoate + Glycerone phosphate (R05378, EC 4.1.2.29). Catalysed by 6-phospho-5-dehydro-2-deoxy-D-gluconate aldolase: UE46_13180, UE46_02355.
3-Oxopropanoate => Acetyl-CoA. 3-Oxopropanoate + CoA + NAD+ <=> Acetyl-CoA + CO2 + NADH + H+ (R00705, EC 1.2.1.18, 1.2.1.27). Catalysed by malonate-semialdehyde dehydrogenase (acetylating) / methylmalonate-semialdehyde dehydrogenase: UE46_13225.
3-Oxopropanoate => Acetyl-CoA. 3-Oxopropanoate + CoA + NADP+ <=> Acetyl-CoA + CO2 + NADPH + H+ (R00706, EC 1.2.1.18). Catalysed by malonate-semialdehyde dehydrogenase (acetylating) / methylmalonate-semialdehyde dehydrogenase: UE46_13225.
Glycerone phosphate => D-Glyceraldehyde 3-phosphate. D-Glyceraldehyde 3-phosphate <=> Glycerone phosphate (R01015, EC 5.3.1.1). Catalysed by triosephosphate isomerase (TIM): tpiA (UE46_03255).
myo-Inositol 4-phosphate => myo-Inositol. myo-Inositol 4-phosphate + H2O <=> myo-Inositol + Orthophosphate (R01186, EC 3.1.3.25). Catalysed by myo-inositol-1(or 4)-monophosphatase: UE46_11840.
1D-chiro-Inositol <=> 1-Keto-D-chiro-inositol. 1D-chiro-Inositol + NAD+ <=> 1-Keto-D-chiro-inositol + NADH + H+ (R09951, EC 1.1.1.369). Catalysed by myo-inositol 2-dehydrogenase / D-chiro-inositol 1-dehydrogenase: UE46_13195.
1-Keto-D-chiro-inositol <=> 2,4,6/3,5-Pentahydroxycyclohexanone (R09952, EC 5.3.99.11). Catalysed by 2-keto-myo-inositol isomerase: UE46_13185.

Name of this pathway: Inositol phosphate metabolism - Paenilisteria weihenstephanensis
KEGG pathway lwi00562
Class: Metabolism > Carbohydrate metabolism
